Cobalamin transport and metabolism - Duganella dendranthematis
KEGG pathway dug04980
Organism: Duganella dendranthematis (Prokaryotes > Bacteria > Betaproteobacteria > Duganella)
Genes are placed on KEGG's reference pathway by orthology. The organism may not use every step.
Class: Organismal Systems > Digestive system

## Interactions and regulation (reference wiring, genes placed by orthology)
  Key: -> activation, -| inhibition, => induced expression, =| repressed expression, --- binding, -+- dissociation, ..> indirect effect, -/- lost interaction, ... state change.
  HH213_15905 [MMAB] -> Cob(II)alamin (binding/association)

## Genes
  HH213_15905: cob(I)yrinic acid a,c-diamide adenosyltransferase [K00798; EC 2.5.1.17]
  metH (HH213_15345): methionine synthase [K00548; EC 2.1.1.13]
